Upstream protein: Prkcg
Organism: Mus musculus (translated from human by orthology)
Modification: phosphorylation
Evidence: text mining, prediction, high-throughput screens or automatic expansion of pathway diagrams; not curated as such by hand; the effect may be indirect
Protein name: Protein kinase C gamma type

Proteins and sites reported downstream:
- Gria1: Ser849 [REACH, Sparser; PMID 26270583]
- Gria2: Ser880 [REACH; PMID 24506432, 31805281]
- Mapt: Thr523 [REACH; PMID 31441725]
- Psd: Ser831 [Sparser; PMID 26270583]
- Rara: Ser157 [NCI-PID; PMID 10608897, 8145770]
- Tbxa2r: Ser328 [NCI-PID; PMID 11516166, 14530262, 17466390, 9560198, 9915793]